Glutathione metabolism in Mikania micrantha

Class: Sulfur metabolism. Proteins placed by automatic annotation (unreviewed entries).

Member: glutathione gamma-glutamate hydrolase (EC 3.4.19.13); gamma-glutamyltransferase (EC 2.3.2.2). Genes: E3N88_40803 (A0A5N6LNV8)
  glutathione + H2O = L-cysteinylglycine + L-glutamate [RHEA:28807]
  an N-terminal (5-L-glutamyl)-[peptide] + an alpha-amino acid = 5-L-glutamyl amino acid + an N-terminal L-alpha-aminoacyl-[peptide] [RHEA:23904]
  an S-substituted glutathione + H2O = an S-substituted L-cysteinylglycine + L-glutamate [RHEA:59468]
Member: glutathione gamma-glutamate hydrolase (EC 3.4.19.13); gamma-glutamyltransferase (EC 2.3.2.2). Genes: E3N88_28942 (A0A5N6N1G4), E3N88_28815 (A0A5N6N262)
  an S-substituted glutathione + H2O = an S-substituted L-cysteinylglycine + L-glutamate [RHEA:59468]
  glutathione + H2O = L-cysteinylglycine + L-glutamate [RHEA:28807]
  an N-terminal (5-L-glutamyl)-[peptide] + an alpha-amino acid = 5-L-glutamyl amino acid + an N-terminal L-alpha-aminoacyl-[peptide] [RHEA:23904]
